Organism: Elaeis guineensis
Source: MapMan bin assignment (PLAZA 5.0)

Genes assigned to this bin (1):
- p5.00_sc00050_p0139

MapMan bin: Protein modification > phosphorylation > CMGC protein kinase superfamily > CDK protein kinase families > protein kinase (CDKF/CDK20)
Identifier: 18.4.3.1.6
Parent bin: Protein modification > phosphorylation > CMGC protein kinase superfamily > CDK protein kinase families
